Pathway: Glycine, serine and threonine metabolism - Cohnella candida
KEGG pathway coh00260
Organism: Cohnella candida (Prokaryotes > Bacteria > Bacilli > Cohnella)
Genes are placed on KEGG's reference pathway by orthology. The organism may not use every step.
Class: Metabolism > Amino acid metabolism

[Threonine biosynthesis, aspartate => homoserine => threonine (module M00018, complete in this genome)]
Step 1: L-Aspartate => 4-Phospho-L-aspartate. ATP + L-Aspartate <=> ADP + 4-Phospho-L-aspartate (R00480, EC 2.7.2.4). Catalysed by aspartate kinase: dapG (EAV92_05300), EAV92_09860.
Step 2: 4-Phospho-L-aspartate => L-Aspartate 4-semialdehyde. L-Aspartate 4-semialdehyde + Orthophosphate + NADP+ <=> 4-Phospho-L-aspartate + NADPH + H+ (R02291, EC 1.2.1.11). Catalysed by aspartate-semialdehyde dehydrogenase: EAV92_05295.
Step 3: L-Aspartate 4-semialdehyde <=> L-Homoserine. L-Homoserine + NAD+ <=> L-Aspartate 4-semialdehyde + NADH + H+ (R01773, EC 1.1.1.3). Catalysed by homoserine dehydrogenase: EAV92_11830. Alternatively: L-Homoserine + NADP+ <=> L-Aspartate 4-semialdehyde + NADPH + H+ (R01775, EC 1.1.1.3). Catalysed by homoserine dehydrogenase: EAV92_11830.
Step 4: L-Homoserine => O-Phospho-L-homoserine. ATP + L-Homoserine <=> ADP + O-Phospho-L-homoserine (R01771, EC 2.7.1.39). Catalysed by homoserine kinase: EAV92_11825.
Step 5: O-Phospho-L-homoserine => L-Threonine. O-Phospho-L-homoserine + H2O <=> L-Threonine + Orthophosphate (R01466, EC 4.2.3.1). Catalysed by threonine synthase: EAV92_10750.

[Serine biosynthesis, glycerate-3P => serine (module M00020, complete in this genome)]
Step 1: 3-Phospho-D-glycerate <=> 3-Phosphonooxypyruvate. 3-Phospho-D-glycerate + NAD+ <=> 3-Phosphonooxypyruvate + NADH + H+ (R01513, EC 1.1.1.95). Catalysed by D-3-phosphoglycerate dehydrogenase / 2-oxoglutarate reductase: EAV92_09375, EAV92_16165.
Step 2: 3-Phosphonooxypyruvate <=> O-Phospho-L-serine. O-Phospho-L-serine + 2-Oxoglutarate <=> 3-Phosphonooxypyruvate + L-Glutamate (R04173, EC 2.6.1.52). Catalysed by phosphoserine aminotransferase: serC (EAV92_13730).
Step 3: O-Phospho-L-serine => L-Serine. O-Phospho-L-serine + H2O <=> L-Serine + Orthophosphate (R00582, EC 3.1.3.3). Catalysed by phosphoserine phosphatase: EAV92_08475.

[Betaine degradation, bacteria, betaine => pyruvate (module M00975, partly present)]
Step 1: Betaine => N,N-Dimethylglycine. Reaction R13016. No gene is listed for this step.
Step 2: N,N-Dimethylglycine => Sarcosine. Reaction R01564 or R01565 or R13028. No gene is listed for this step.
Step 3: Sarcosine => Glycine. Sarcosine + H2O + Oxygen <=> Glycine + Formaldehyde + Hydrogen peroxide (R00610, EC 1.5.3.1). Catalysed by sarcosine oxidase: EAV92_00550, EAV92_13195.
Step 4: Glycine <=> L-Serine. 5,10-Methylenetetrahydrofolate + Glycine + H2O <=> Tetrahydrofolate + L-Serine (R00945, EC 2.1.2.1). Catalysed by glycine hydroxymethyltransferase: EAV92_17660.
Step 5: L-Serine => Pyruvate. L-Serine <=> Pyruvate + Ammonia (R00220, EC 4.3.1.19). Catalysed by threonine dehydratase: ilvA (EAV92_22525).

[Glycine cleavage system (module M00621, partly present)]
Step 1: Glycine + Lipoylprotein <=> [Protein]-S8-aminomethyldihydrolipoyllysine + CO2 (R03425, EC 1.4.4.2). Catalysed by glycine cleavage system P protein (glycine dehydrogenase) subunit 1: EAV92_24155; glycine cleavage system P protein (glycine dehydrogenase) subunit 2: EAV92_24160.
Step 2: [Protein]-S8-aminomethyldihydrolipoyllysine + Tetrahydrofolate => Dihydrolipoylprotein + 5,10-Methylenetetrahydrofolate + Ammonia. Reaction R04125. No gene is listed for this step.
Step 3: Dihydrolipoylprotein => Lipoylprotein. Dihydrolipoylprotein + NAD+ <=> Lipoylprotein + NADH + H+ (R03815, EC 1.8.1.4). Catalysed by dihydrolipoyl dehydrogenase: lpdA (EAV92_08305), lpdA (EAV92_09660).
Step 4: From the substrate of step 2: Glycine + Tetrahydrofolate => Ammonia + 5,10-Methylenetetrahydrofolate. Glycine + Tetrahydrofolate + NAD+ <=> 5,10-Methylenetetrahydrofolate + Ammonia + CO2 + NADH + H+ (R01221, EC 1.4.1.27). Catalysed by glycine cleavage system P protein (glycine dehydrogenase) subunit 1: EAV92_24155; glycine cleavage system P protein (glycine dehydrogenase) subunit 2: EAV92_24160; dihydrolipoyl dehydrogenase: lpdA.

[Further reactions]
Glycine <=> L-2-Amino-3-oxobutanoic acid. Acetyl-CoA + Glycine <=> CoA + L-2-Amino-3-oxobutanoic acid (R00371, EC 2.3.1.29). Catalysed by glycine C-acetyltransferase: EAV92_10475.
L-Threonine => 2-Oxobutanoate. L-Threonine <=> 2-Oxobutanoate + Ammonia (R00996, EC 4.3.1.19). Catalysed by threonine dehydratase: ilvA.
L-Serine => Phosphatidylserine. CDP-diacylglycerol + L-Serine <=> CMP + Phosphatidylserine (R01800, EC 2.7.8.8). Catalysed by CDP-diacylglycerol---serine O-phosphatidyltransferase: pssA (EAV92_16825).
L-Serine => L-Tryptophan. L-Serine + Indoleglycerol phosphate <=> L-Tryptophan + D-Glyceraldehyde 3-phosphate + H2O (R02722, EC 4.2.1.20). Catalysed by tryptophan synthase alpha chain: EAV92_09105; tryptophan synthase beta chain: trpB (EAV92_09110).
D-Glycerate => 2-Phospho-D-glycerate. D-Glycerate + ATP <=> 2-Phospho-D-glycerate + ADP (R08572, EC 2.7.1.165). Catalysed by glycerate 2-kinase: EAV92_05430.
2-Phospho-D-glycerate <=> 3-Phospho-D-glycerate (R01518, EC 5.4.2.11, 5.4.2.12). Catalysed by 2,3-bisphosphoglycerate-independent phosphoglycerate mutase: EAV92_20670; 2,3-bisphosphoglycerate-dependent phosphoglycerate mutase: EAV92_09080.

[Modules complete in this genome]
Serine biosynthesis, glycerate-3P => serine (M00020)
Threonine biosynthesis, aspartate => homoserine => threonine (M00018)
